# Lipid metabolism > lipid A biosynthesis > UDP-3-O-(3-hydroxymyristoyl)glucosamine N-acyltransferase (LpxD)

Organism: Zoysia japonica ssp. nagirizaki
Source: MapMan bin assignment (PLAZA 5.0)

Genes assigned to this bin (1):
- Zjn_sc00135.1.g00070.1.am.mkhc

Identifier: 5.6.3
Parent bin: Lipid metabolism > lipid A biosynthesis
